Biotin biosynthesis in Francisella opportunistica

Class: Cofactor biosynthesis. Proteins placed by automatic annotation (unreviewed entries).

Sub-pathway: 7,8-diaminononanoate from 8-amino-7-oxononanoate (SAM route)
Step 1 of 1: adenosylmethionine--8-amino-7-oxononanoate transaminase (EC 2.6.1.62). Genes: bioA (CGC43_04285, A0A345JRA8)
  (8S)-8-amino-7-oxononanoate + S-adenosyl-L-methionine = S-adenosyl-4-methylsulfanyl-2-oxobutanoate + (7R,8S)-7,8-diammoniononanoate [RHEA:16861]

Sub-pathway: biotin from 7,8-diaminononanoate
Step 1 of 2: dethiobiotin synthase (EC 6.3.3.3). Genes: bioD (CGC43_04265, A0A345JRA4)
  (7R,8S)-7,8-diammoniononanoate + CO2 + ATP = (4R,5S)-dethiobiotin + ADP + phosphate + 3 H(+) [RHEA:15805]
Step 2 of 2: biotin synthase (EC 2.8.1.6). Genes: bioB (CGC43_04280, A0A345JRA7)
  (4R,5S)-dethiobiotin + (sulfur carrier)-SH + 2 reduced [2Fe-2S]-[ferredoxin] + 2 S-adenosyl-L-methionine = (sulfur carrier)-H + biotin + 2 5'-deoxyadenosine + 2 L-methionine + 2 oxidized [2Fe-2S]-[ferredoxin] [RHEA:22060]
